Organism: Cercospora zeae-maydis SCOH1-5. Proteins placed by automatic annotation (unreviewed entries).

Other members. Genes: CERZMDRAFT_38691 (A0A6A6FKD7), CERZMDRAFT_35622 (A0A6A6FPS4)

Pathway: glycerol degradation via glycerol kinase pathway (polyol metabolism) in Cercospora zeae-maydis SCOH1-5.
